Thiamine metabolism in Bifidobacterium pullorum LMG 21816
Subsystem of AGORA2 Bifidobacterium pullorum LMG 21816, a genome-scale metabolic model of Bifidobacterium pullorum LMG 21816, version 2.01. It holds 5 reactions and 4 genes.

- 4-Methyl-5-(2-hydroxyethyl)-thiazole + ATP -> 4-Methyl-5-(2-phosphoethyl)-thiazole + ADP + H+ in the cytosol. hydroxyethylthiazole kinase (EC 2.7.1.50), encoded by BPULL_RS00040.
- 2-Methyl-4-amino-5-hydroxymethylpyrimidine diphosphate + 4-Methyl-5-(2-phosphoethyl)-thiazole + H+ -> Diphosphate + Thiamin monophosphate in the cytosol. thiamine-phosphate diphosphorylase (EC 2.5.1.3), encoded by BPULL_RS00035.
- 4-Amino-5-hydroxymethyl-2-methylpyrimidine + ATP -> 4-Amino-2-methyl-5-phosphomethylpyrimidine + ADP + H+ in the cytosol. hydroxymethylpyrimidine kinase (ATP) (EC 2.7.1.49), encoded by BPULL_RS00035 or BPULL_RS00030.
- 4-Amino-2-methyl-5-phosphomethylpyrimidine + ATP -> 2-Methyl-4-amino-5-hydroxymethylpyrimidine diphosphate + ADP in the cytosol. phosphomethylpyrimidine kinase (EC 2.7.4.7), encoded by BPULL_RS00030 or BPULL_RS00035.
- ATP + Thiamin -> AMP + H+ + Thiamine diphosphate in the cytosol. Thiamin Pyrophosphokinase (Ec 2.7.6.2), encoded by BPULL_RS00445.